DTTP biosynthesis in Thermoclostridium stercorarium subsp. stercorarium DSM 8532

Class: Pyrimidine metabolism. Proteins placed by automatic annotation (unreviewed entries).

Member: thymidylate synthase (EC 2.1.1.45). Genes: thyA (Cst_c21140, L7VRV1)
  dUMP + (6R)-5,10-methylene-5,6,7,8-tetrahydrofolate = 7,8-dihydrofolate + dTMP [RHEA:12104]
